Cell cycle > regulation > cyclins > CYL1-type cyclin
Arabidopsis thaliana, MapMan bin assignment (Mercator4 X4, Ensembl Plants 39)

Identifier: 13.1.1.11
Parent bin: Cell cycle > regulation > cyclins

Genes assigned to this bin (2):
- AT2G23370 (cyclin delta-3)
- AT4G34090 (cyclin delta-3)
